Glutathione metabolism in Algoriella xinjiangensis

Class: Sulfur metabolism. Proteins placed by automatic annotation (unreviewed entries).

Member: gamma-glutamyltransferase (EC 2.3.2.2); glutathione gamma-glutamate hydrolase (EC 3.4.19.13). Genes: SAMN05421738_103189 (A0A1I4UCX7)
  an N-terminal (5-L-glutamyl)-[peptide] + an alpha-amino acid = 5-L-glutamyl amino acid + an N-terminal L-alpha-aminoacyl-[peptide] [RHEA:23904]
  glutathione + H2O = L-cysteinylglycine + L-glutamate [RHEA:28807]
  an S-substituted glutathione + H2O = an S-substituted L-cysteinylglycine + L-glutamate [RHEA:59468]
